# Raoultella ornithinolytica DSM 16926

Carbohydrate-active enzymes of this genome, by CAZy family (locus or protein name [GenBank protein]).
Taxonomy ID: 54291
Lineage: cellular organisms; Bacteria; Pseudomonadati; Pseudomonadota; Gammaproteobacteria; Enterobacterales; Enterobacteriaceae; Klebsiella/Raoultella group; Raoultella
Glycoside Hydrolases (GH) in 64 proteins; GlycosylTransferases (GT) in 46 proteins; Polysaccharide Lyases (PL) in 3 proteins; Carbohydrate Esterases (CE) in 5 proteins; Carbohydrate-Binding Modules (CBM) in 11 proteins

GH1 (7): HYH04_23920 [QLJ45486.1]; HYH04_03885 [QLJ46439.1]; HYH04_22635 [QLJ45257.1]; HYH04_10905 [QLJ47733.1]; HYH04_21470 [QLJ45047.1]; HYH04_25255 (AscB) [QLJ45735.1]; HYH04_09270 [QLJ47435.1]
GH2 (1): HYH04_04435 [QLJ46536.1]
GH3 (3): HYH04_07780 (NagZ) [QLJ47155.1]; HYH04_00035 (BglX) [QLJ45742.1]; HYH04_06965 [QLJ47000.1]
GH4 (5): HYH04_15380 [QLJ43940.1]; HYH04_17785 [QLJ44359.1]; HYH04_17390 [QLJ44293.1]; HYH04_14745 [QLJ43820.1]; HYH04_07130 [QLJ47032.1]
GH5 (1): HYH04_04740 [QLJ46589.1]
GH8 (2): HYH04_18510 (BcsZ) [QLJ44491.1]; HYH04_18460 [QLJ44481.1]
GH13 (3): HYH04_01385 (AmyA) [QLJ45980.1]; HYH04_18235 [QLJ44443.1]; HYH04_14735 (TreC) [QLJ43818.1]
GH18 (1): HYH04_07300 [QLJ47066.1]
GH20 (1): HYH04_14710 [QLJ43813.1]
GH23 (5): HYH04_15665 [QLJ43994.1]; HYH04_21125 (MltC) [QLJ48277.1]; HYH04_23615 (MltF) [QLJ48310.1]; HYH04_02045 (EmtA) [QLJ46102.1]; HYH04_13610 (SltY) [QLJ43614.1]
GH23+CBM50+CBM50 (1): HYH04_12460 (MltD) [QLJ48026.1]
GH31 (1): HYH04_09240 [QLJ47429.1]
GH32 (2): HYH04_10890 [QLJ47731.1]; HYH04_21905 [QLJ45122.1]
GH36 (2): HYH04_20250 [QLJ44822.1]; HYH04_16850 [QLJ44196.1]
GH37 (2): HYH04_02090 [QLJ46111.1]; HYH04_18570 (TreF) [QLJ44503.1]
GH42 (2): HYH04_14910 [QLJ43853.1]; HYH04_11445 [QLJ47835.1]
GH43 (1): HYH04_13020 [QLJ43503.1]
GH43+CBM91 (2): HYH04_14540 [QLJ43780.1]; HYH04_14420 [QLJ43761.1]
GH53 (1): HYH04_11450 [QLJ47836.1]
GH77 (1): HYH04_19090 (MalQ) [QLJ44602.1]
GH78 (1): HYH04_05560 [QLJ46742.1]
GH88 (1): HYH04_20960 [QLJ44952.1]
GH91 (1): HYH04_16830 [QLJ44192.1]
GH102 (1): HYH04_22120 (MltA) [QLJ45159.1]
GH103 (1): HYH04_22715 (MltB) [QLJ45273.1]
GH105 (1): HYH04_01550 [QLJ46008.1]
GH127 (1): HYH04_18145 [QLJ44426.1]
GH154 (1): HYH04_20950 [QLJ44950.1]
GH186 (2): HYH04_07990 (MdoG) [QLJ47195.1]; HYH04_05900 [QLJ46807.1]
GHnc (4): HYH04_06775 [QLJ46963.1]; HYH04_18240 [QLJ44444.1]; HYH04_01165 [QLJ45944.1]; HYH04_07830 (YceG) [QLJ47164.1]
GT2 (14): HYH04_00520 [QLJ45835.1]; HYH04_18785 [QLJ44544.1]; HYH04_18710 (ArnC) [QLJ44529.1]; HYH04_07985 (MdoH) [QLJ47194.1]; HYH04_18500 (BcsA) [QLJ44489.1]; HYH04_17955 [QLJ44389.1]; HYH04_12245 [QLJ47989.1]; HYH04_00415 [QLJ45814.1]; HYH04_18440 (BcsA) [QLJ44478.1]; HYH04_17965 [QLJ44391.1]; HYH04_23165 [QLJ45350.1]; HYH04_00435 [QLJ45818.1]; HYH04_18030 [QLJ44404.1]; HYH04_00510 [QLJ45833.1]
GT4 (3): HYH04_00515 [QLJ45834.1]; HYH04_17970 [QLJ44392.1]; HYH04_17975 [QLJ44393.1]
GT5 (1): HYH04_19050 (GlgA) [QLJ44594.1]
GT9 (5): HYH04_18005 (RfaC) [QLJ44399.1]; HYH04_18010 (RfaF) [QLJ44400.1]; HYH04_17980 (RfaQ) [QLJ44394.1]; HYH04_07365 [QLJ48137.1]; HYH04_17990 [QLJ44396.1]
GT19 (1): HYH04_12610 (LpxB) [QLJ43427.1]
GT20 (1): HYH04_01535 (OtsA) [QLJ46005.1]
GT26 (1): HYH04_16400 (RffM) [QLJ44118.1]
GT28 (1): HYH04_13120 (MurG) [QLJ43523.1]
GT30 (1): HYH04_17960 (WaaA) [QLJ44390.1]
GT35 (2): HYH04_19055 (GlgP) [QLJ44595.1]; HYH04_19085 (MalP) [QLJ44601.1]
GT51 (4): HYH04_19185 (MrcA) [QLJ44621.1]; HYH04_23795 (PbpC) [QLJ45461.1]; HYH04_19930 (MtgA) [QLJ44761.1]; HYH04_12765 (MrcB) [QLJ43456.1]
GT56 (1): HYH04_16410 [QLJ44120.1]
GT73 (1): HYH04_18000 [QLJ44398.1]
GT83 (1): HYH04_18725 (ArnT) [QLJ44532.1]
GT84+GH189+GH94 (1): HYH04_05975 [QLJ46821.1]
GT111 (1): HYH04_00425 [QLJ45816.1]
GT111+GT8 (1): HYH04_00500 [QLJ45831.1]
GT119 (2): HYH04_13125 (FtsW) [QLJ43524.1]; HYH04_10105 (MrdB) [QLJ47583.1]
GT120 (1): HYH04_16405 (WzyE) [QLJ44119.1]
GT121 (1): HYH04_17995 [QLJ44397.1]
GTnc (1): HYH04_00420 [QLJ45815.1]
PL9 (1): HYH04_17200 [QLJ44257.1]
PL22 (2): HYH04_21880 [QLJ45117.1]; HYH04_21915 [QLJ45124.1]
CE4 (1): HYH04_08340 (PuuE) [QLJ47258.1]
CE8 (1): HYH04_09550 [QLJ47491.1]
CE9 (2): HYH04_09955 (NagA) [QLJ47561.1]; HYH04_20265 (NagA) [QLJ44825.1]
CE11 (1): HYH04_13090 (LpxC) [QLJ43517.1]
CBM34+GH13 (1): HYH04_11885 (MalZ) [QLJ47921.1]
CBM41+CBM48+GH13 (1): HYH04_12780 (PulA) [QLJ43459.1]
CBM48+GH13 (2): HYH04_19035 (GlgB) [QLJ44591.1]; HYH04_19040 (GlgX) [QLJ44592.1]
CBM50 (3): HYH04_22440 (NlpD) [QLJ45220.1]; HYH04_21540 [QLJ45059.1]; HYH04_01640 (MepM) [QLJ46026.1]